Organism: Streptococcus pneumoniae TIGR4. Proteins placed by automatic annotation (unreviewed entries).

Sub-pathway: XMP from IMP
Step 1 of 1: IMP dehydrogenase (EC 1.1.1.205). Genes: guaB (SP_2228, A0A0H2USM1)
  IMP + NAD(+) + H2O = XMP + NADH + H(+) [RHEA:11708]

Pathway: XMP biosynthesis via de novo pathway (purine metabolism) in Streptococcus pneumoniae TIGR4.
